Tyrosine, Tryptophan, and Phenylalanine Metabolism in Blochmannia endosymbiont of Camponotus Colobopsis obliquus 757
Subsystem of EMBL GEMs Blochmannia endosymbiont of Camponotus Colobopsis obliquus 757, a genome-scale metabolic model of Blochmannia endosymbiont of Camponotus Colobopsis obliquus 757. It holds 19 reactions and 16 genes.
The model file names no subsystems; reactions are grouped by the subsystem or pathway that their identifiers have in BiGG, VMH, KEGG or MetaCyc, so a group may be only a fragment of its pathway.

1. 3-deoxy-D-arabino-heptulosonate 7-phosphate synthetase (DDPA), EC 2.5.1.54
   D-Erythrose 4-phosphate + H2O + Phosphoenolpyruvate => 2-Dehydro-3-deoxy-D-arabino-heptonate 7-phosphate + Phosphate  (cytosol)
   Genes: WP_046304694.1

2. 3-dehydroquinate synthase (DHQS), EC 4.2.3.4
   2-Dehydro-3-deoxy-D-arabino-heptonate 7-phosphate => 3-Dehydroquinate + Phosphate  (cytosol)
   Genes: WP_046305266.1

3. 3-dehydroquinate dehydratase, irreversible (DHQTi), EC 4.2.1.10
   3-Dehydroquinate => 3-Dehydroshikimate + H2O  (cytosol)
   Genes: WP_046304871.1

4. Shikimate dehydrogenase (SHK3Dr), EC 1.1.1.282
   3-Dehydroshikimate + H+ + NADPH <=> NADP+ + Shikimate  (cytosol)
   Genes: WP_046304757.1

5. Shikimate kinase (SHKK), EC 2.7.1.71
   ATP + Shikimate => ADP + H+ + Shikimate 5-phosphate  (cytosol)
   Genes: WP_046305268.1

6. 3-phosphoshikimate 1-carboxyvinyltransferase (PSCVT), EC 2.5.1.19
   Phosphoenolpyruvate + Shikimate 5-phosphate <=> 5-O-(1-Carboxyvinyl)-3-phosphoshikimate + Phosphate  (cytosol)
   Genes: WP_046305010.1

7. Chorismate synthase (CHORS), EC 4.2.3.5
   5-O-(1-Carboxyvinyl)-3-phosphoshikimate => Chorismate + Phosphate  (cytosol)
   Genes: WP_046305176.1

8. Anthranilate synthase (ANS), EC 4.1.3.27
   Chorismate + L-Glutamine => Anthranilate + L-Glutamate + H+ + Pyruvate  (cytosol)
   Genes: WP_046305065.1 and WP_046305069.1

9. Anthranilate phosphoribosyltransferase (ANPRT), EC 2.4.2.18
   Anthranilate + 5-Phospho-alpha-D-ribose 1-diphosphate => Diphosphate + N-(5-Phospho-D-ribosyl)anthranilate  (cytosol)
   Genes: WP_046305069.1

10. Phosphoribosylanthranilate isomerase (irreversible) (PRAIi), EC 5.3.1.24
   N-(5-Phospho-D-ribosyl)anthranilate => 1-(2-Carboxyphenylamino)-1-deoxy-D-ribulose 5-phosphate  (cytosol)
   Genes: WP_046305071.1

11. Indole-3-glycerol-phosphate synthase (IGPS), EC 4.1.1.48
   1-(2-Carboxyphenylamino)-1-deoxy-D-ribulose 5-phosphate + H+ => C'-(3-Indolyl)-glycerol 3-phosphate + CO2 + H2O  (cytosol)
   Genes: WP_046305071.1

12. Tryptophan synthase (indoleglycerol phosphate) (TRPS1), EC 4.2.1.20
   C'-(3-Indolyl)-glycerol 3-phosphate + L-Serine => Glyceraldehyde 3-phosphate + H2O + L-Tryptophan  (cytosol)
   Genes: WP_046305073.1 and WP_046305075.1

13. Tryptophan synthase (indoleglycerol phosphate) (TRPS3), EC 4.2.1.20
   C'-(3-Indolyl)-glycerol 3-phosphate => Glyceraldehyde 3-phosphate + Indole  (cytosol)
   Genes: WP_046305073.1 and WP_046305075.1

14. Tryptophan synthase (indole) (TRPS2), EC 4.2.1.20
   Indole + L-Serine => H2O + L-Tryptophan  (cytosol)
   Genes: WP_046305073.1 and WP_046305075.1

15. Phenylalanine transaminase (PHETA1), EC 2.6.1.9
   2-Oxoglutarate + L-Phenylalanine <=> L-Glutamate + Phenylpyruvate  (cytosol)
   Genes: WP_046305060.1 or WP_046305283.1

16. Tyrosine transaminase (TYRTA), EC 2.6.1.1, 2.6.1.5, 2.6.1.57
   2-Oxoglutarate + L-Tyrosine <=> 3-(4-Hydroxyphenyl)pyruvate + L-Glutamate  (cytosol)
   Genes: WP_046305060.1

17. Chorismate mutase (CHORM), EC 5.4.99.5
   Chorismate => Prephenate  (cytosol)
   Genes: WP_046304696.1 or WP_052712335.1

18. Prephenate dehydrogenase (PPND), EC 1.3.1.12
   NAD+ + Prephenate => 3-(4-Hydroxyphenyl)pyruvate + CO2 + NADH  (cytosol)
   Genes: WP_046304696.1

19. Prephenate dehydratase (PPNDH), EC 4.2.1.91
   H+ + Prephenate => CO2 + H2O + Phenylpyruvate  (cytosol)
   Genes: WP_052712335.1

Genes: WP_046305069.1, WP_046305065.1, WP_046304696.1, WP_052712335.1, WP_046305176.1, WP_046304694.1, WP_046305266.1, WP_046304871.1, WP_046305071.1, WP_046305060.1, WP_046305283.1, WP_046305010.1, WP_046304757.1, WP_046305268.1, WP_046305073.1, WP_046305075.1